Other types of O-glycan biosynthesis - Aeromicrobium senzhongii
KEGG pathway asez00514
Organism: Aeromicrobium senzhongii (Prokaryotes > Bacteria > Actinomycetota > Aeromicrobium)
Projected from a reference pathway through KEGG orthologs, so not all of it need apply to this organism.
Class: Metabolism > Glycan biosynthesis and metabolism

## Reactions
Dolichyl phosphate D-mannose + [Protein]-L-serine <=> Dolichyl phosphate + G13027 (R07620, EC 2.4.1.109). Catalysed by dolichyl-phosphate-mannose-protein mannosyltransferase: H9L21_03170.
